EMBL GEMs Flavobacterium seoulense EM1321: Inorganic Ion Transport and Metabolism
Organism: Flavobacterium seoulense EM1321
19 reactions and 16 genes.
The model file names no subsystems; reactions are grouped by the subsystem or pathway that their identifiers have in BiGG, VMH, KEGG or MetaCyc, so a group may be only a fragment of its pathway.

- Arsenate + 2 Reduced glutathione => Arsenite + Oxidized glutathione + H2O in the cytosol. Arsenate reductase (EC 1.20.4.1), encoded by WP_035660733.1.
- H+ [cytosol] + 2 Chloride [periplasm] => 2 Chloride [cytosol] + H+ [periplasm]. Chloride transport out via proton antiport (2:1) (periplasm), encoded by WP_035657199.1.
- Cu2+ [periplasm] => Cu2+ [cytosol]. Copper transport in via permease (no H+), no gene assigned.
- ATP [cytosol] + H2O [cytosol] + Fe2+ [periplasm] => ADP [cytosol] + Fe2+ [cytosol] + H+ [cytosol] + Phosphate [cytosol]. Iron (II) transport via ABC system (periplasm), encoded by WP_035658674.1 or WP_035659257.1 or WP_035660527.1.
- ATP [cytosol] + H2O [cytosol] + Fe-enterobactin [periplasm] => ADP [cytosol] + Fe-enterobactin [cytosol] + H+ [cytosol] + Phosphate [cytosol]. Fe-enterobactin transport via ABC system (periplasm) (EC 3.6.3.34), no gene assigned.
- 2 Fe-enterobactin + Reduced FMN => 2 Enterochelin + 2 Fe2+ + FMN + 2 H+ in the cytosol. Fe-enterobactin reduction (Fe(III)-unloading), no gene assigned.
- Enterochelin [periplasm] + H+ [periplasm] => H+ [cytosol] + Enterochelin [extracellular space]. Enterochelin transport (secretion periplasm), encoded by WP_035657394.1 or WP_035661918.1.
- Sodium [cytosol] + 2 H+ [periplasm] => 2 H+ [cytosol] + Sodium [periplasm]. Sodium proton antiporter (H:NA is 2) (periplasm), encoded by WP_035660538.1.
- Sodium [cytosol] + H+ [periplasm] => H+ [cytosol] + Sodium [periplasm]. Sodium transport out via proton antiport (cytoplasm to periplasm), encoded by WP_035659278.1 or WP_035659484.1 or WP_035659932.1.
- Ammonium [periplasm] <=> Ammonium [cytosol]. Ammonia reversible transport (periplasm), encoded by WP_035659425.1 (can also be spontaneous).
- Nickel [cytosol] + H+ [periplasm] => H+ [cytosol] + Nickel [periplasm]. Nickle (Ni+2) transport out via proton antiport (periplasm), no gene assigned.
- H+ [periplasm] + Phosphate [periplasm] <=> H+ [cytosol] + Phosphate [cytosol]. Phosphate reversible transport via symport (periplasm), encoded by WP_035661656.1.
- ATP [cytosol] + H2O [cytosol] + Salmochelin-S4-Fe-III [periplasm] => ADP [cytosol] + H+ [cytosol] + Phosphate [cytosol] + Salmochelin-S4-Fe-III [cytosol]. Salmochelin S4 Fe III transport via ABC system periplasm, no gene assigned.
- Reduced FMN + 2 Salmochelin-S4-Fe-III => 2 Fe2+ + FMN + 2 H+ + 2 Salmochelin-S4 in the cytosol. Salmochelin S4 Fe III reduction Fe III unloading, no gene assigned.
- H+ [periplasm] + Salmochelin-S4 [periplasm] => H+ [cytosol] + Salmochelin-S4 [extracellular space]. Salmochelin S4 transport secretion periplasm, no gene assigned.
- H+ [periplasm] + Sulfate [periplasm] => H+ [cytosol] + Sulfate [cytosol]. Sulfate transport in via proton symport (periplasm to cytoplasm), no gene assigned.
- ATP [cytosol] + H2O [cytosol] + Zinc [periplasm] => ADP [cytosol] + H+ [cytosol] + Phosphate [cytosol] + Zinc [cytosol]. Zinc (Zn+2) transport via ABC system (periplasm) (EC 3.6.3.5), no gene assigned.
- H+ [periplasm] + Potassium [periplasm] => H+ [cytosol] + Potassium [cytosol]. Potassium transport in via proton symport (periplasm), encoded by WP_035658796.1.
- Potassium [cytosol] + H+ [periplasm] => H+ [cytosol] + Potassium [periplasm]. Potassium transport out via proton antiport (periplasm), encoded by WP_035660435.1 or WP_035660858.1.